Fatty acid degradation - Gimesia fumaroli
KEGG pathway gfm00071
Organism: Gimesia fumaroli (Prokaryotes > Bacteria > Planctomycetota > Gimesia)
Derived from the reference map by orthology, which does not show that the pathway is active here.
Class: Metabolism > Lipid metabolism

[Reactions]
3-Oxohexanoyl-CoA <=> Butanoyl-CoA + Acetyl-CoA. Acetyl-CoA + Butanoyl-CoA <=> CoA + 3-Oxohexanoyl-CoA (R01177, EC 2.3.1.9). Catalysed by acetyl-CoA C-acetyltransferase: Enr17x_36970.
Acetoacetyl-CoA <=> Acetyl-CoA. 2 Acetyl-CoA <=> CoA + Acetoacetyl-CoA (R00238, EC 2.3.1.9). Catalysed by acetyl-CoA C-acetyltransferase: Enr17x_36970.
Acyl-carrier protein + Long-chain fatty acid <=> Long-chain acyl-[acyl-carrier protein]. ATP + Long-chain fatty acid + Acyl-carrier protein <=> AMP + Diphosphate + Long-chain acyl-[acyl-carrier protein] (R01406, EC 6.2.1.20). Catalysed by acyl-[acyl-carrier-protein]-phospholipid O-acyltransferase / long-chain-fatty-acid--[acyl-carrier-protein] ligase: aas (Enr17x_15110).
Primary alcohol <=> Aldehyde. Primary alcohol + NAD+ <=> Aldehyde + NADH + H+ (R00623, EC 1.1.1.1). Catalysed by alcohol dehydrogenase, propanol-preferring: adh (Enr17x_39790).
Aldehyde <=> Fatty acid. Aldehyde + NAD+ + H2O <=> Fatty acid + NADH + H+ (R00631, EC 1.2.1.3). Catalysed by aldehyde dehydrogenase (NAD+): puuC_1 (Enr17x_32100), feaB (Enr17x_40310).
